L-tyrosine biosynthesis in Adlercreutzia hattorii

Class: Amino-acid biosynthesis. Proteins placed by automatic annotation (unreviewed entries).

Sub-pathway: (4-hydroxyphenyl)pyruvate from prephenate (NAD(+) route)
Step 1 of 1: prephenate dehydrogenase (EC 1.3.1.12). Genes: tyrA (ADCFC_13970, A0A6F8SL19)
  prephenate + NAD(+) = 3-(4-hydroxyphenyl)pyruvate + CO2 + NADH [RHEA:13869]
